Organism: Cenchrus purpureus
Source: MapMan bin assignment (PLAZA 5.0)

Genes assigned to this bin (2):
- GWHGAORA007057
- GWHGAORA048729

MapMan bin: Cell wall organisation > cell wall proteins > expansin activities > beta-like-class expansin
Identifier: 21.4.2.4
Parent bin: Cell wall organisation > cell wall proteins > expansin activities
